Phospholipid biosynthesis in Pleurocapsa PCC 7327

Genome GCF_000317025.1 (Cyanobacteriota); 4 of 8 orthologous groups present.

- PlsC, 1-acyl-sn-glycerol-3-phosphate acyltransferase (COG0204; EC 2.3.1.51): PLE7327_RS06040 (WP_015142973.1, 243 aa), PLE7327_RS11040 (WP_015143912.1, 307 aa), PLE7327_RS17270 (WP_015145083.1, 463 aa), PLE7327_RS18510 (WP_015145304.1, 217 aa), PLE7327_RS20680 (WP_015145714.1, 244 aa)
  a 1-acyl-sn-glycero-3-phosphate + an acyl-CoA = a 1,2-diacyl-sn-glycero-3-phosphate + CoA
- CdsA, CDP-diglyceride synthetase (COG0575; EC 2.7.7.41): PLE7327_RS10605 (WP_015143830.1, 295 aa)
  a 1,2-diacyl-sn-glycero-3-phosphate + CTP + H(+) = a CDP-1,2-diacyl-sn-glycerol + diphosphate
- Cls, Phosphatidylserine/phosphatidylglycerophosphate/cardiolipin synthase (COG1502; EC 2.7.8.8): PLE7327_RS05790 (WP_041392858.1, 545 aa)
  a CDP-1,2-diacyl-sn-glycerol + L-serine = a 1,2-diacyl-sn-glycero-3-phospho-L-serine + CMP + H(+)
- PgsA, Phosphatidylglycerophosphate synthase (COG0558; EC 2.7.8.5): PLE7327_RS02695 (WP_015142327.1, 180 aa)
  a CDP-1,2-diacyl-sn-glycerol + sn-glycerol 3-phosphate = a 1,2-diacyl-sn-glycero-3-phospho-(1'-sn-glycero-3'-phosphate) + CMP + H(+)
Not found in this genome: PlsB (COG2937), Psd (COG0688), PgpA (COG1267), PgpB (COG0671)
